A KEGG organism pathway
Organism: Neogale vison (American mink) (Eukaryotes > Animals > Mammals > Carnivora)
Projected from a reference pathway through KEGG orthologs, so not all of it need apply to this organism.

Reaction sequence 1
(1) D-Galactose <=> alpha-D-Galactose (R10619, EC 5.1.3.3). Catalysed by aldose 1-epimerase: GALM (122915143).
(2) alpha-D-Galactose => alpha-D-Galactose 1-phosphate. ATP + alpha-D-Galactose <=> ADP + alpha-D-Galactose 1-phosphate (R01092, EC 2.7.1.6). Catalysed by galactokinase: GALK1 (122905981).
(3) alpha-D-Galactose 1-phosphate + UDP-glucose <=> UDP-alpha-D-galactose + D-Glucose 1-phosphate. UDP-glucose + alpha-D-Galactose 1-phosphate <=> D-Glucose 1-phosphate + UDP-alpha-D-galactose (R00955, EC 2.7.7.12). Catalysed by UDPglucose--hexose-1-phosphate uridylyltransferase: GALT (122917507).
(4) UDP-alpha-D-galactose <=> UDP-glucose. UDP-glucose <=> UDP-alpha-D-galactose (R00291, EC 5.1.3.2). Catalysed by UDP-glucose 4-epimerase: GALE (122899566).

Further reactions
D-Galactose <=> Galactitol. D-Galactose + NADH + H+ <=> Galactitol + NAD+ (R01093, EC 1.1.1.21). Catalysed by aldehyde reductase: 122905087.
D-Tagatose 6-phosphate <=> D-Tagatose 1,6-bisphosphate. D-Tagatose 6-phosphate + ATP <=> D-Tagatose 1,6-bisphosphate + ADP (R03236, EC 2.7.1.11). Catalysed by 6-phosphofructokinase 1: PFKM (122891260), PFKP (122892586), PFKL (122908230).
D-Tagatose 6-phosphate <=> D-Tagatose 1,6-bisphosphate. CTP + D-Tagatose 6-phosphate <=> CDP + D-Tagatose 1,6-bisphosphate (R03237, EC 2.7.1.11). Catalysed by 6-phosphofructokinase 1: PFKM, PFKP, PFKL.
D-Tagatose 6-phosphate <=> D-Tagatose 1,6-bisphosphate. UTP + D-Tagatose 6-phosphate <=> UDP + D-Tagatose 1,6-bisphosphate (R03238, EC 2.7.1.11). Catalysed by 6-phosphofructokinase 1: PFKM, PFKP, PFKL.
D-Tagatose 6-phosphate <=> D-Tagatose 1,6-bisphosphate. ITP + D-Tagatose 6-phosphate <=> IDP + D-Tagatose 1,6-bisphosphate (R03239, EC 2.7.1.11). Catalysed by 6-phosphofructokinase 1: PFKM, PFKP, PFKL.
D-Galactose <=> Galactitol. D-Galactose + NADPH + H+ <=> Galactitol + NADP+ (R01095, EC 1.1.1.21). Catalysed by aldehyde reductase: 122905087.
UDP-alpha-D-galactose => Lactose. UDP-alpha-D-galactose + D-Glucose <=> UDP + Lactose (R00503, EC 2.4.1.22). Catalysed by alpha-lactalbumin: LALBA (122891927); beta-1,4-galactosyltransferase 1: B4GALT1 (122917530); beta-1,4-galactosyltransferase 2: B4GALT2 (122899873).
Lactose => alpha-D-Glucose + D-Galactose. Lactose + H2O <=> alpha-D-Glucose + D-Galactose (R01678, EC 3.2.1.108, 3.2.1.23). Catalysed by lactase-phlorizin hydrolase: LCT (122902701); beta-galactosidase: GLB1 (122909099).
alpha-D-Glucose <=> alpha-D-Glucose 6-phosphate. ATP + alpha-D-Glucose <=> ADP + alpha-D-Glucose 6-phosphate (R01786, EC 2.7.1.1, 2.7.1.2). Catalysed by hexokinase: HK3 (122892422), HKDC1 (122900744), HK1 (122900745), HK2 (122915030); glucokinase: GCK (122905382).
alpha-D-Glucose 6-phosphate <=> alpha-D-Glucose. alpha-D-Glucose 6-phosphate + H2O <=> alpha-D-Glucose + Orthophosphate (R01788, EC 3.1.3.9). Catalysed by glucose-6-phosphatase: G6PC2 (122901830), G6PC3 (122906150), G6PC1 (122906169).
alpha-D-Galactosyl-(1->3)-1D-myo-inositol <=> D-Galactose + myo-Inositol. alpha-D-Galactosyl-(1->3)-1D-myo-inositol + H2O <=> myo-Inositol + D-Galactose (R01194, EC 3.2.1.22). Catalysed by alpha-galactosidase: GLA (122897061).
Raffinose => Sucrose. Raffinose + H2O <=> D-Galactose + Sucrose (R01103, EC 3.2.1.22). Catalysed by alpha-galactosidase: GLA.
Sucrose => D-Glucose + D-Fructose. Sucrose + H2O <=> D-Fructose + D-Glucose (R00801, EC 3.2.1.10, 3.2.1.20, 3.2.1.48). Catalysed by sucrase-isomaltase: SI (122910467); maltase-glucoamylase: 122905146, MGAM (122905147); lysosomal alpha-glucosidase: GAA (122905914); neutral alpha-glucosidase C: GANC (122892910).
Melibiose => D-Galactose + D-Glucose. Melibiose + H2O <=> D-Galactose + D-Glucose (R01101, EC 3.2.1.22). Catalysed by alpha-galactosidase: GLA.
Stachyose => D-Galactose + Raffinose. Stachyose + H2O <=> Raffinose + D-Galactose (R03634, EC 3.2.1.22). Catalysed by alpha-galactosidase: GLA.
D-Gal alpha 1->6D-Gal alpha 1->6D-Glucose => Melibiose + D-Galactose. D-Gal alpha 1->6D-Gal alpha 1->6D-Glucose + H2O <=> D-Galactose + Melibiose (R05549, EC 3.2.1.22). Catalysed by alpha-galactosidase: GLA.
D-Glucose 1-phosphate <=> UDP-glucose. UTP + D-Glucose 1-phosphate <=> Diphosphate + UDP-glucose (R00289, EC 2.7.7.9). Catalysed by UTP--glucose-1-phosphate uridylyltransferase: UGP2 (122916528).
D-Glucose 1-phosphate <=> alpha-D-Glucose 6-phosphate (R00959, EC 5.4.2.2). Catalysed by phosphoglucomutase: PGM1 (122900045); phosphoglucomutase / phosphopentomutase: PGM2 (122889521).
3-beta-D-Galactosyl-sn-glycerol <=> Glycerol + D-Galactose. 3-beta-D-Galactosyl-sn-glycerol + H2O <=> D-Galactose + Glycerol (R01104, EC 3.2.1.22). Catalysed by alpha-galactosidase: GLA.
Epimelibiose <=> D-Mannose + D-Galactose. Epimelibiose + H2O <=> D-Mannose + D-Galactose (R01329, EC 3.2.1.22). Catalysed by alpha-galactosidase: GLA.
Melibiitol <=> D-Sorbitol + D-Galactose. Melibiitol + H2O <=> D-Sorbitol + D-Galactose (R02926, EC 3.2.1.22). Catalysed by alpha-galactosidase: GLA.

The pathway described above: Galactose metabolism - Neogale vison (American mink)
KEGG pathway nvs00052
Class: Metabolism > Carbohydrate metabolism

Modules complete in this genome
Galactose degradation, Leloir pathway, galactose => alpha-D-glucose-1P (M00632)
UDP-Gal biosynthesis, Gal => UDP-Gal (M00554)
